Organism: Acer truncatum
Source: MapMan bin assignment (PLAZA 5.0)

D-galactokinase (2):
Atru.BG.89.p, Atru.chr5.3350

MapMan bin: Carbohydrate metabolism > galactose metabolism
Identifier: 3.7
Parent bin: Carbohydrate metabolism
Child terms with annotated genes: Carbohydrate metabolism > galactose metabolism > D-galactokinase (2)
